Organism: Arabidopsis thaliana
Source: MapMan bin assignment (MapMan store resource 532)

Genes assigned to this bin (1):
- AT5G63960 (DNA polymerase delta subunit 1)

MapMan bin: Cell division > DNA replication > elongation > DNA polymerase delta complex > component POLD1
Identifier: 13.1.3.2.1
Parent bin: Cell division > DNA replication > elongation > DNA polymerase delta complex
